MapMan bin: Cell wall organisation > cutin and suberin > cutin polyester biosynthesis > cutin synthase (DCR)
Species: Cenchrus purpureus
Database: MapMan bin assignment (PLAZA 5.0)
Identifier: 21.9.5.3
Parent bin: Cell wall organisation > cutin and suberin > cutin polyester biosynthesis

Genes assigned to this bin (3):
- GWHGAORA037330
- GWHGAORA012378
- GWHGAORA001274
